A KEGG organism pathway
Organism: Schistocerca gregaria (desert locust) (Eukaryotes > Animals > Insects > other Insecta)
Derived from the reference map by orthology, which does not show that the pathway is active here.

Interactions and regulation (reference wiring, genes placed by orthology):
Key: -> activation, -| inhibition, => induced expression, =| repressed expression, --- binding, -+- dissociation, ..> indirect effect, -/- lost interaction, ... state change.
fj -| ds
ds --- ft
ft -| dachs (indirect effect)
dachs -| 126266638 [LATS1_2]
ed --- ed
ed --- 126266849 [ACTB_G1] group (126266849 [ACTB_G1], 126278181 [ACTB_G1], 126299291 [ACTB_G1], 126304689 [ACTB_G1], 126335056 [ACTB_G1])
126266849 [ACTB_G1] group -| 126266638 [LATS1_2] (indirect effect)
dco -> ft (phosphorylation)
lft -> ft
l(2)gl -| aPKC
126283939 [ZDHHC14_18] -> dachs (indirect effect)
fj -> ft
bsk -| 126266638 [LATS1_2] (indirect effect)
hpo -> 126266638 [LATS1_2] (phosphorylation)
scalloped => 126272373 [CCNE]; fj; crb; 126336661 [WNT1]
crb --- crb

Genes:
126336661: wingless-type MMTV integration site family, member 1 [K03209]
126278950: serine/threonine-protein phosphatase 2A 65 kDa regulatory subunit A alpha isoform-like [K03456]
126279040: serine/threonine-protein phosphatase 2A 65 kDa regulatory subunit A alpha isoform-like [K03456]
126304718: protein phosphatase 2A scaffold subunit-like isoform X1 [K03456]
tws (126354761): serine/threonine-protein phosphatase 2A 55 kDa regulatory subunit B beta isoform isoform X1 [K04354]
126330801: serine/threonine-protein phosphatase 2A catalytic subunit beta isoform-like [K04382; EC 3.1.3.16]
mts (126335285): serine/threonine-protein phosphatase 2A catalytic subunit alpha isoform [K04382; EC 3.1.3.16]
hpo (126352059): serine/threonine kinase 3 [K04412]
bsk (126336637): stress-activated protein kinase JNK isoform X1 [K04440; EC 2.7.11.24]
126279134: protein mothers against dpp-like isoform X1 [K04676]
126266849: actin, muscle [K05692]
126278181: actin, cytoplasmic type 5-like [K05692]
126299291: actin, muscle [K05692]
126304689: actin, plasmodial isoform-like [K05692]
126335056: actin, cytoplasmic A3a [K05692]
aPKC (126334869): atypical protein kinase C isoform X1 [K06069; EC 2.7.11.13]
par-6 (126278123): partitioning defective protein 6 [K06093]
l(2)gl (126335527): lethal(2) giant larvae protein [K06094]
126272373: G1/S-specific cyclin-E [K06626]
126266638: serine\/threonine-protein kinase Warts-like [K08791; EC 2.7.11.1]
dco (126335525): casein kinase I [K08960; EC 2.7.11.1]
scalloped (126281832): transcriptional enhancer factor [K09448]
dlg1 (126336587): disks large 1 tumor suppressor protein isoform X1 [K12076]
14-3-3zeta (126345708): 14-3-3 protein beta/theta/zeta [K16197]
ds (126278940): protocadherin-16/23 [K16507]
ft (126278037): protocadherin Fat 4 [K16669]
hth (126268084): homeobox protein homothorax [K16672]
lft (126365980): LIX1-like protein [K16673]
fj (126284630): four-jointed box protein 1 [K16674]
126283939: palmitoyltransferase app-like isoform X1 [K16675; EC 2.3.1.225]
126298375: lipoma-prefererred partner [K16676]
dachs (126355174): dachs [K16677]
ed (126277948): echinoid [K16680]
crb (126297680): protein crumbs [K16681]
Mer (126284167): merlin [K16684]

Name of this pathway: Hippo signaling pathway - fly - Schistocerca gregaria (desert locust)
KEGG pathway sgre04391
Class: Environmental Information Processing > Signal transduction
